EMBL GEMs Arcobacter skirrowii L403: genome-scale metabolic model of Arcobacter skirrowii L403
Built automatically with CarveMe from the RefSeq genome (Machado et al. 2018, PMID 30192979).

The model has 1073 reactions, 854 metabolites and 447 genes. Metabolites by compartment: cytosol 622, periplasm 143, extracellular space 89.
The model file names no subsystems; reactions are grouped by the subsystem or pathway that their identifiers have in BiGG, VMH, KEGG or MetaCyc, so a group may be only a fragment of its pathway.

Subsystems (reactions, genes):
- Glycerophospholipid metabolism: 117, 6
- Exchange and demand reactions: 89, 0
- Cofactor and Prosthetic Group Biosynthesis: 87, 78
- Cell Envelope Biosynthesis: 85, 28
- Transport, Inner Membrane: 77, 19
- Nucleotide Salvage Pathway: 60, 26
- Transport, Outer Membrane Porin: 51, 1
- Transport: 33, 29
- Lipopolysaccharide Biosynthesis / Recycling: 33, 19
- Membrane Lipid Metabolism: 30, 7
- Inorganic Ion Transport and Metabolism: 27, 19
- Arginine and proline metabolism: 24, 19
- Alternate Carbon Metabolism: 22, 29
- Methionine Metabolism: 21, 13
- Transport, extracellular: 20, 13
- Tyrosine, Tryptophan, and Phenylalanine Metabolism: 19, 22
- Purine and Pyrimidine Biosynthesis: 17, 16
- Valine, leucine, and isoleucine metabolism: 15, 11
- Transport, Outer Membrane: 12, 2
- Threonine and Lysine Metabolism: 12, 10
- Amino acids and related molecules: 12, 11
- Glycolysis / Gluconeogenesis: 12, 14
- Histidine metabolism: 9, 10
- Reactions with no subsystem: 9, 4
- Folate Metabolism: 9, 5
- Glycine and Serine Metabolism: 8, 7
- Cysteine Metabolism: 8, 11
- Murein Recycling: 7, 4
- Citric Acid Cycle: 7, 5
- Alanine and Aspartate Metabolism: 7, 8
- Aromatic Compound degradation: 7, 2
- Fatty Acid Metabolism: 6, 0
- Pentose phosphate pathway: 6, 5
- Nucleotide Metabolism: 5, 4
- Oxidative Phosphorylation: 5, 2
- Vitamins and Cofactor Biosynthesis: 5, 3
- Anaplerotic Reactions: 5, 5
- Pyruvate metabolism: 4, 4
- Murein Biosynthesis: 4, 3
- TCA cycle: 4, 6
- Glutamate metabolism: 4, 4
- NAD Metabolism: 4, 1
- Riboflavin metabolism: 3, 3
- Nucleotides and nucleic acids: 3, 4
- Respiratory chain: 3, 9
- Amino Acid Metabolism: 3, 3
- Pyrimidine metabolism: 3, 3
- Folate biosynthesis: 3, 2
- Polyprenyl Metabolism: 3, 2
- Fatty acid activation: 3, 2
- Coenzymes and prosthetic groups: 3, 2
- Fatty Acid Degradation: 2, 3
- Nucleotides: 2, 3
- Thiamine metabolism: 2, 2
- Sulfur metabolism: 2, 1
- Fatty acid synthesis: 2, 4
- Aromatic Compounds Degradation, Toluene Pathway: 2, 0
- Glycerolipid Synthesis: 2, 1
- Purine metabolism: 2, 0
- Energy Metabolism: 2, 1
- Nitrogen metabolism: 2, 1
- Biomass and maintenance functions: 2, 2
- Gluconeogenesis: 2, 1
- Aminosugars metabolism: 1, 0
- Propanoate metabolism: 1, 1
- IMP Biosynthesis: 1, 1
- Glycerolipid metabolism: 1, 1
- Phenylalanine, tyrosine and tryptophan biosynthesis: 1, 2
- ROS Detoxification: 1, 1
- UTP/CTP de novo Synthesis: 1, 1
- Methane metabolism: 1, 2
- Wood Ljungadhl Pathway: 1, 1
- Photosynthesis: 1, 0
- Galactose metabolism: 1, 0
- Glyoxylate and dicarboxylate metabolism: 1, 1
- Glutathione metabolism: 1, 1
- Butanoate metabolism: 1, 2
- Channel-type facilitator: 1, 5
- Fructose and mannose metabolism: 1, 1
- Nitrite metabolism: 1, 1
- Aromatic Acid Breakdown: 1, 0
- Putative Transporters: 1, 1
- Oxidoreduction of electron transfer metabolites: 1, 1
- SUCC transport: 1, 1
- Lipopolysaccharide biosynthesis: 1, 1
- Tryptophan metabolism: 1, 2
- Aminosugar metabolism: 1, 1

Biomass reaction Biomass reaction: 0.000215957 10-Formyltetrahydrofolate + 0.497466 L-Alanine + 0.000215957 S-Adenosyl-L-methionine + 0.286451 L-Arginine + 0.233442 L-Asparagine + 0.233442 L-Aspartate + 52.4155 ATP + 0.00504062 Calcium + 0.00504062 Chloride + 0.000557809 Coenzyme A + 9.68419e-05 Co2+ + 0.129292 CTP + 0.000686609 Cu2+ + 0.0886878 L-Cysteine + 0.0253397 DATP + 0.0261638 DCTP + 0.0261638 DGTP + 0.0253397 DTTP + 0.000215957 Flavin adenine dinucleotide oxidized + 0.00650293 Fe2+ + 0.00756142 Fe3+ + 0.254849 L-Glutamine + 0.254849 L-Glutamate + 0.59329 Glycine + 0.208303 GTP + 47.0666 H2O + 0.0917461 L-Histidine + 0.281354 L-Isoleucine + 0.189029 Potassium + 0.436303 L-Leucine + 0.332324 L-Lysine + 0.148832 L-Methionine + 0.00840103 Magnesium + 0.000215957 5,10-Methylenetetrahydrofolate + 0.000669178 Mn2+ + 9.68419e-05 Menaquinol 8 + 0.00177318 Nicotinamide adenine dinucleotide + 0.000432883 Nicotinamide adenine dinucleotide phosphate + 0.179414 L-Phenylalanine + 0.214074 L-Proline + 0.000215957 Pyridoxal 5'-phosphate + 0.000215957 Riboflavin + 0.208977 L-Serine + 0.004201 Sulfate + 0.000215957 5,6,7,8-Tetrahydrofolate + 0.000215957 Thiamine diphosphate + 0.245675 L-Threonine + 0.0550478 L-Tryptophan + 0.133541 L-Tyrosine + 0.0968419 Undecaprenyl-diphospho-N-acetylmuramoyl-(N-acetylglucosamine)-L-ala-D-glu-meso-2,6-diaminopimeloyl-D-ala-D-ala + 0.139553 UTP + 0.409798 L-Valine + 0.000330231 Zinc => 52.2462 ADP + 52.2462 H+ + 52.242 Phosphate + 0.749462 Diphosphate